FMN biosynthesis in Seohaeicola zhoushanensis

Class: Cofactor biosynthesis. Proteins placed by automatic annotation (unreviewed entries).

Sub-pathway: FMN from riboflavin (ATP route)
Step 1 of 1: riboflavin kinase (EC 2.7.1.26); FAD synthase (EC 2.7.7.2). Genes: ribF (GCM10017056_42000, A0A8J3MBL0)
  riboflavin + ATP = FMN + ADP + H(+) [RHEA:14357]
  FMN + ATP + H(+) = FAD + diphosphate [RHEA:17237]
